Organism: Bilophila wadsworthia 3_1_6. Proteins placed by automatic annotation (unreviewed entries).

Sub-pathway: L-leucine from 3-methyl-2-oxobutanoate
Step 1 of 4: 2-isopropylmalate synthase (EC 2.3.3.13). Genes: leuA (HMPREF0179_02224, E5Y7Q9)
  3-methyl-2-oxobutanoate + acetyl-CoA + H2O = (2S)-2-isopropylmalate + CoA + H(+) [RHEA:21524]
Step 2 of 4: 3-isopropylmalate dehydratase (EC 4.2.1.33). Genes: leuD (HMPREF0179_02222, E5Y7Q7), leuC (HMPREF0179_02223, E5Y7Q8)
  (2R,3S)-3-isopropylmalate = (2S)-2-isopropylmalate [RHEA:32287]
Step 3 of 4: 3-isopropylmalate dehydrogenase (EC 1.1.1.85). Genes: leuB (HMPREF0179_00657, E5Y396)
  (2R,3S)-3-isopropylmalate + NAD(+) = 4-methyl-2-oxopentanoate + CO2 + NADH [RHEA:32271]
Step 4 of 4: branched-chain-amino-acid transaminase (EC 2.6.1.42). Genes: ilvE (HMPREF0179_02456, E5Y8D8)
  L-isoleucine + 2-oxoglutarate = (S)-3-methyl-2-oxopentanoate + L-glutamate [RHEA:24801]
  L-leucine + 2-oxoglutarate = 4-methyl-2-oxopentanoate + L-glutamate [RHEA:18321]
  L-valine + 2-oxoglutarate = 3-methyl-2-oxobutanoate + L-glutamate [RHEA:24813]

Pathway: L-leucine biosynthesis (amino-acid biosynthesis) in Bilophila wadsworthia 3_1_6.
